External stimuli response > salinity > SOS (Salt Overly Sensitive) signalling pathway
Chenopodium quinoa, MapMan bin assignment (PLAZA 5.0)

Identifier: 26.6.1
Parent bin: External stimuli response > salinity
Child terms with annotated genes: External stimuli response > salinity > SOS (Salt Overly Sensitive) signalling pathway > SOS3-SOS2 signalling (3); External stimuli response > salinity > SOS (Salt Overly Sensitive) signalling pathway > sodium:proton antiporter (SOS1) (2); External stimuli response > salinity > SOS (Salt Overly Sensitive) signalling pathway > pyridoxal kinase (SOS4/SNO1) (1); External stimuli response > salinity > SOS (Salt Overly Sensitive) signalling pathway > regulatory factor (SOS5) (2)

External stimuli response > salinity > SOS (Salt Overly Sensitive) signalling pathway > SOS3-SOS2 signalling (3):
- AUR62019400
- LOC110728646 (calcineurin B-like protein 4)
- AUR62009157

External stimuli response > salinity > SOS (Salt Overly Sensitive) signalling pathway > sodium:proton antiporter (SOS1) (2):
AUR62017800, LOC110681901

External stimuli response > salinity > SOS (Salt Overly Sensitive) signalling pathway > pyridoxal kinase (SOS4/SNO1) (1):
- AUR62023244

External stimuli response > salinity > SOS (Salt Overly Sensitive) signalling pathway > regulatory factor (SOS5) (2):
AUR62001791, AUR62009579
